AGORA2 Fusobacterium mortiferum ATCC 9817: Nucleotide interconversion
Organism: Fusobacterium mortiferum ATCC 9817
48 reactions and 25 genes.

- AMP + ATP <-> 2 ADP in the cytosol. Adenylate Kinase (EC 2.7.4.3), encoded by 469616.3.2386_17.peg.
- AMP + dTTP <-> ADP + dTDP in the cytosol. adenylate kinase (dTTP), encoded by 469616.3.2386_17.peg.
- AMP + triphosphate(5-) <-> ADP + Diphosphate in the cytosol. adenylate kinase (Inorganic triphosphate) (EC 2.7.4.3), encoded by 469616.3.peg.2386.
- AMP + GTP <-> ADP + GDP in the cytosol. Adentylate Kinase (GTP) (EC 2.7.4.10, 2.7.4.4), encoded by 469616.3.2386_17.peg.
- ADPribose + H2O -> AMP + 2 H+ + alpha-D-Ribose 5-phosphate in the cytosol. ADPribose Diphosphatase (EC 3.6.1.13), encoded by 469616.3.peg.98.
- L-aspartate + GTP + IMP -> N6-(1,2-Dicarboxyethyl)-AMP + GDP + 2 H+ + phosphate in the cytosol. Adenylosuccinate Synthase (EC 6.3.4.4), encoded by 469616.3.422.peg.
- H2O + adenosine 3,5-bismonophosphate(4-) -> AMP + phosphate in the cytosol. 3, 5-Bisphosphate Nucleotidase (EC 3.1.3.7, 3.1.3.97), no gene assigned.
- ATP + Cytidine -> ADP + CMP + H+ in the cytosol. ATPcytidine 5-Phosphotransferase (EC 2.7.1.213, 2.7.1.48), encoded by 469616.3.peg.1237 or 469616.3.peg.27.
- Cytidine + GTP -> CMP + GDP + H+ in the cytosol. cytidine kinase (GTP) (EC 2.7.1.213, 2.7.1.48), encoded by 469616.3.peg.1237 or 469616.3.peg.27.
- Cytidine + ITP(3-) -> CMP + H+ + IDP(3-) in the cytosol. ITPcytidine 5-phosphotransferase (EC 2.7.4.14), encoded by 469616.3.peg.419.
- ATP + CMP <-> ADP + CDP in the cytosol. Cytidylate Kinase (CMP) (EC 2.7.4.14, 2.7.4.25), encoded by 469616.3.peg.419.
- AMP + CTP <-> ADP + CDP in the cytosol. adenylate kinase (CTP), encoded by 469616.3.2386_17.peg.
- CDP + Reduced thioredoxin -> dCDP + H2O + Oxidized thioredoxin in the cytosol. Ribonucleoside-Diphosphate Reductase (CDP) (EC 1.17.4.1), encoded by 469616.3.peg.57 and 469616.3.peg.58.
- AMP + dCTP <-> ADP + dCDP in the cytosol. adenylate kinase (dCTP), encoded by 469616.3.2386_17.peg.
- ATP + dCMP <-> ADP + dCDP in the cytosol. Cytidylate Kinase (dCMP) (EC 2.7.4.13, 2.7.4.14, 2.7.4.25), encoded by 469616.3.peg.419.
- ATP + dGMP <-> ADP + dGDP in the cytosol. Deoxyguanylate Kinase (dGMP:ATP) (EC 2.7.4.12, 2.7.4.13, 2.7.4.8), encoded by 469616.3.peg.2492.
- AMP + dGTP <-> ADP + dGDP in the cytosol. adenylate kinase (dGTP), encoded by 469616.3.2386_17.peg.
- ATP + Deoxyuridine -> ADP + dUMP + H+ in the cytosol. Deoxyuridine Kinase (ATP:Deoxyuridine) (EC 2.7.1.145, 2.7.1.21), encoded by 469616.3.peg.280.
- dUMP + 5,10-Methylenetetrahydrofolate -> 7,8-Dihydrofolate + dTMP in the cytosol. Thymidylate Synthase (EC 2.1.1.45), encoded by 469616.3.631_20.peg.
- ATP + dTMP -> ADP + dTDP in the cytosol. DTMP Kinase (EC 2.7.4.12, 2.7.4.13, 2.7.4.9), encoded by 469616.3.peg.2415.
- ATP + dUMP <-> ADP + dUDP in the cytosol. ATP:dUMP Phosphotransferase (EC 3.2.1.18), encoded by 469616.3.peg.2407.
- AMP + dUTP <-> ADP + dUDP in the cytosol. adenylate kinase (dUTP), encoded by 469616.3.2386_17.peg.
- Deoxyuridine + phosphate <-> 2-Deoxy-D-ribose 1-phosphate + uracil in the cytosol. Deoxyuridine Phosphorylase (EC 2.4.2.1, 2.4.2.2, 2.4.2.3, 2.4.2.4), encoded by 469616.3.peg.394.
- H2O + IMP + NAD+ -> H+ + NADH + Xanthosine 5-phosphate in the cytosol. IMP Dehydrogenase (EC 1.1.1.205), encoded by 469616.3.837_19.peg.
- ATP + L-glutamine + H2O + Xanthosine 5-phosphate -> AMP + L-glutamate + GMP + 2 H+ + Diphosphate in the cytosol. GMP Synthase (EC 6.3.5.2), encoded by 469616.3.2139_17.peg.
- ATP + GMP <-> ADP + GDP in the cytosol. Guanylate Kinase (GMP:ATP) (EC 2.7.4.8), encoded by 469616.3.peg.2492.
- dATP + GMP <-> dADP + GDP in the cytosol. guanylate kinase (GMPdATP) (EC 2.7.4.8), encoded by 469616.3.peg.2492.
- AMP + dATP <-> ADP + dADP in the cytosol. adenylate kinase (dATP), encoded by 469616.3.2386_17.peg.
- ATP + dAMP(2-) <-> ADP + dADP in the cytosol. ATP:AMP Phosphotransferase Ec:2.7.4.11, encoded by 469616.3.peg.2386.
- Adenosine + phosphate <-> Adenine + alpha-D-Ribose 1-phosphate in the cytosol. Purine-Nucleoside Phosphorylase (Adenosine) (EC 2.4.2.1), encoded by 469616.3.peg.394.
- Adenine + H2O + H+ -> Hypoxanthine + Ammonium in the cytosol. adenine deaminase (EC 3.5.4.2), encoded by 469616.3.peg.2217 or 469616.3.peg.815.
- H2O + Hypoxanthine + NAD+ -> H+ + NADH + Xanthine in the cytosol. hypoxanthine dehydrogenase (EC 1.17.1.4), encoded by 469616.3.peg.1941.
- phosphate + xanthosine <-> alpha-D-Ribose 1-phosphate + Xanthine in the cytosol. Purine-Nucleoside Phosphorylase (Xanthosine) (EC 2.4.2.-, 2.4.2.1), encoded by 469616.3.peg.394.
- ADP + Reduced thioredoxin -> dADP + H2O + Oxidized thioredoxin in the cytosol. Ribonucleoside-Diphosphate Reductase (ADP) (EC 1.17.4.1), encoded by 469616.3.peg.57 and 469616.3.peg.58.
- GDP + Reduced thioredoxin -> dGDP + H2O + Oxidized thioredoxin in the cytosol. Ribonucleoside-Diphosphate Reductase (GDP) (EC 1.17.4.1), encoded by 469616.3.peg.57 and 469616.3.peg.58.
- Reduced thioredoxin + UDP -> dUDP + H2O + Oxidized thioredoxin in the cytosol. Ribonucleoside-Diphosphate Reductase (UDP) (EC 1.17.4.1), encoded by 469616.3.peg.57 and 469616.3.peg.58.
- ATP + Reduced thioredoxin -> dATP + H2O + Oxidized thioredoxin in the cytosol. ribonucleoside-triphosphate reductase (ATP) (EC 1.17.4.2), encoded by 469616.3.peg.1967.
- GTP + Reduced thioredoxin -> dGTP + H2O + Oxidized thioredoxin in the cytosol. ribonucleoside-triphosphate reductase (GTP) (EC 1.17.4.2), encoded by 469616.3.peg.1967.
- ATP + H+ + sulfate -> 5-adenylyl sulfate(2-) + Diphosphate in the cytosol. Sulfate Adenylyltransferase (EC 2.7.7.4), encoded by 469616.3.1625_4.peg or 469616.3.1628_11.peg.
- ATP + Thymidine -> ADP + dTMP + H+ in the cytosol. Thymidine Kinase (ATP:Thymidine) (EC 2.7.1.145, 2.7.1.21), encoded by 469616.3.peg.280.
- ATP + UMP <-> ADP + UDP in the cytosol. UMP Kinase (EC 2.7.4.14, 2.7.4.22, 2.7.4.4), encoded by 469616.3.peg.2407.
- ATP + Ammonium + UTP -> ADP + CTP + 2 H+ + phosphate in the cytosol. CTP Synthase (NH3) (EC 6.3.4.2), encoded by 469616.3.peg.1767.
- CTP + H2O + H+ -> Ammonium + UTP in the cytosol. dCTP deaminase (EC 3.5.4.13), encoded by 469616.3.peg.2108.
- Cytidine + UTP -> CMP + H+ + UDP in the cytosol. UTPcytidine 5-phosphotransferase (EC 2.7.1.48), encoded by 469616.3.peg.1237 or 469616.3.peg.27.
- Reduced thioredoxin + UTP -> dUTP + H2O + Oxidized thioredoxin in the cytosol. ribonucleoside-triphosphate reductase (UTP) (EC 1.17.4.2), encoded by 469616.3.peg.1967.
- AMP + UTP <-> ADP + UDP in the cytosol. Uridine triphosphate:AMP phosphotransferase (EC 2.7.4.10), encoded by 469616.3.2386_17.peg.
- CTP + Reduced thioredoxin -> dCTP + H2O + Oxidized thioredoxin in the cytosol. ribonucleoside-triphosphate reductase (CTP) (EC 1.17.4.2), encoded by 469616.3.peg.1967.
- dCTP + H2O + H+ -> dUTP + Ammonium in the cytosol. dCTP deaminase (EC 3.5.4.13), encoded by 469616.3.peg.2108.

Genes: 469616.3.peg.2217, 469616.3.peg.815, 469616.3.2386_17.peg, 469616.3.peg.2386, 469616.3.peg.98, 469616.3.422.peg, 469616.3.peg.1767, 469616.3.peg.1237, 469616.3.peg.27, 469616.3.peg.419, 469616.3.peg.2108, 469616.3.peg.2492, 469616.3.peg.2415, 469616.3.peg.280, 469616.3.peg.394, 469616.3.2139_17.peg, 469616.3.peg.1941, 469616.3.837_19.peg, 469616.3.peg.57, 469616.3.peg.58, 469616.3.peg.1967, 469616.3.1625_4.peg, 469616.3.1628_11.peg, 469616.3.631_20.peg, 469616.3.peg.2407